Aeromonas_bestiarum_S19_bc19_testmultiplegenomes (TheMEMOLab/SalmonMicrobialGenomeAtlas_SMGA): Reactions with no subsystem (part 2 of 3)
Organism: Aeromonas bestiarum
313 reactions and 255 genes.

114. gamma glutamyltranspeptidase family protein (R_rxn02792), EC 2.3.2.2
   H+ + L-Glutamate + L-3-Cyanoalanine → H2O + CO2 + Gamma-Glutamyl-3-aminopropiononitrile  (cytosol)
   Genes: Aeromonas_bestiarum_S19_bc19__testmultiplegenomes.RAST.CDS.395

115. methionyl aminopeptidase (R_rxn12640)
   H2O + alaglu ⇌ L-Glutamate + L-Alanine  (cytosol)
   Genes: Aeromonas_bestiarum_S19_bc19__testmultiplegenomes.RAST.CDS.2942 or Aeromonas_bestiarum_S19_bc19__testmultiplegenomes.RAST.CDS.50 or Aeromonas_bestiarum_S19_bc19__testmultiplegenomes.RAST.CDS.4061 or Aeromonas_bestiarum_S19_bc19__testmultiplegenomes.RAST.CDS.2363 or Aeromonas_bestiarum_S19_bc19__testmultiplegenomes.RAST.CDS.50 or (Aeromonas_bestiarum_S19_bc19__testmultiplegenomes.RAST.CDS.4699 or Aeromonas_bestiarum_S19_bc19__testmultiplegenomes.RAST.CDS.4698)

116. RXN0 6975c (R_rxn12633), EC 3.4.13.18
   H2O + alaasp ⇌ L-Alanine + L-Aspartate  (cytosol)
   Genes: Aeromonas_bestiarum_S19_bc19__testmultiplegenomes.RAST.CDS.2942 or Aeromonas_bestiarum_S19_bc19__testmultiplegenomes.RAST.CDS.50 or Aeromonas_bestiarum_S19_bc19__testmultiplegenomes.RAST.CDS.4061 or Aeromonas_bestiarum_S19_bc19__testmultiplegenomes.RAST.CDS.2363 or Aeromonas_bestiarum_S19_bc19__testmultiplegenomes.RAST.CDS.50 or (Aeromonas_bestiarum_S19_bc19__testmultiplegenomes.RAST.CDS.4699 or Aeromonas_bestiarum_S19_bc19__testmultiplegenomes.RAST.CDS.4698)

117. methionyl aminopeptidase (R_rxn12636)
   H2O + H+ + metala ⇌ L-Methionine + L-Alanine  (cytosol)
   Genes: Aeromonas_bestiarum_S19_bc19__testmultiplegenomes.RAST.CDS.2942 or Aeromonas_bestiarum_S19_bc19__testmultiplegenomes.RAST.CDS.50 or Aeromonas_bestiarum_S19_bc19__testmultiplegenomes.RAST.CDS.4061 or Aeromonas_bestiarum_S19_bc19__testmultiplegenomes.RAST.CDS.2363 or Aeromonas_bestiarum_S19_bc19__testmultiplegenomes.RAST.CDS.50 or (Aeromonas_bestiarum_S19_bc19__testmultiplegenomes.RAST.CDS.4698 or Aeromonas_bestiarum_S19_bc19__testmultiplegenomes.RAST.CDS.4699)

118. RXN0 6976c (R_rxn12639), EC 3.4.13.18
   H2O + alagln ⇌ L-Glutamine + L-Alanine  (cytosol)
   Genes: Aeromonas_bestiarum_S19_bc19__testmultiplegenomes.RAST.CDS.2942 or Aeromonas_bestiarum_S19_bc19__testmultiplegenomes.RAST.CDS.50 or Aeromonas_bestiarum_S19_bc19__testmultiplegenomes.RAST.CDS.4061 or Aeromonas_bestiarum_S19_bc19__testmultiplegenomes.RAST.CDS.2363 or Aeromonas_bestiarum_S19_bc19__testmultiplegenomes.RAST.CDS.50 or (Aeromonas_bestiarum_S19_bc19__testmultiplegenomes.RAST.CDS.4699 or Aeromonas_bestiarum_S19_bc19__testmultiplegenomes.RAST.CDS.4698)

119. RXN0 6977c (R_rxn12641), EC 3.4.13.18
   H2O + L-alanylglycine ⇌ L-Alanine + Glycine  (cytosol)
   Genes: Aeromonas_bestiarum_S19_bc19__testmultiplegenomes.RAST.CDS.2942 or Aeromonas_bestiarum_S19_bc19__testmultiplegenomes.RAST.CDS.50 or Aeromonas_bestiarum_S19_bc19__testmultiplegenomes.RAST.CDS.4061 or Aeromonas_bestiarum_S19_bc19__testmultiplegenomes.RAST.CDS.2363 or Aeromonas_bestiarum_S19_bc19__testmultiplegenomes.RAST.CDS.50 or (Aeromonas_bestiarum_S19_bc19__testmultiplegenomes.RAST.CDS.4698 or Aeromonas_bestiarum_S19_bc19__testmultiplegenomes.RAST.CDS.4699)

120. RXN0 6978c (R_rxn12642), EC 3.4.13.18
   H2O + L alaninylhistidine ⇌ L-Alanine + L-Histidine  (cytosol)
   Genes: Aeromonas_bestiarum_S19_bc19__testmultiplegenomes.RAST.CDS.2942 or Aeromonas_bestiarum_S19_bc19__testmultiplegenomes.RAST.CDS.50 or Aeromonas_bestiarum_S19_bc19__testmultiplegenomes.RAST.CDS.4061 or Aeromonas_bestiarum_S19_bc19__testmultiplegenomes.RAST.CDS.2363 or Aeromonas_bestiarum_S19_bc19__testmultiplegenomes.RAST.CDS.50 or (Aeromonas_bestiarum_S19_bc19__testmultiplegenomes.RAST.CDS.4699 or Aeromonas_bestiarum_S19_bc19__testmultiplegenomes.RAST.CDS.4698)

121. methionyl aminopeptidase (R_rxn12644)
   H2O + L alaninylthreonine ⇌ L-Alanine + L-Threonine  (cytosol)
   Genes: Aeromonas_bestiarum_S19_bc19__testmultiplegenomes.RAST.CDS.2942 or Aeromonas_bestiarum_S19_bc19__testmultiplegenomes.RAST.CDS.50 or Aeromonas_bestiarum_S19_bc19__testmultiplegenomes.RAST.CDS.4061 or Aeromonas_bestiarum_S19_bc19__testmultiplegenomes.RAST.CDS.2363 or Aeromonas_bestiarum_S19_bc19__testmultiplegenomes.RAST.CDS.50 or (Aeromonas_bestiarum_S19_bc19__testmultiplegenomes.RAST.CDS.4698 or Aeromonas_bestiarum_S19_bc19__testmultiplegenomes.RAST.CDS.4699)

122. RXN0 6974c (R_rxn12635), EC 3.4.13.18
   H2O + L Glycinylmethionine ⇌ L-Methionine + Glycine  (cytosol)
   Genes: Aeromonas_bestiarum_S19_bc19__testmultiplegenomes.RAST.CDS.2942 or Aeromonas_bestiarum_S19_bc19__testmultiplegenomes.RAST.CDS.50 or Aeromonas_bestiarum_S19_bc19__testmultiplegenomes.RAST.CDS.4061 or Aeromonas_bestiarum_S19_bc19__testmultiplegenomes.RAST.CDS.2363 or Aeromonas_bestiarum_S19_bc19__testmultiplegenomes.RAST.CDS.50 or (Aeromonas_bestiarum_S19_bc19__testmultiplegenomes.RAST.CDS.4699 or Aeromonas_bestiarum_S19_bc19__testmultiplegenomes.RAST.CDS.4698)

123. RXN0 6987c (R_rxn12637), EC 3.4.13.18
   H2O + glyasp ⇌ L-Aspartate + Glycine  (cytosol)
   Genes: Aeromonas_bestiarum_S19_bc19__testmultiplegenomes.RAST.CDS.2942 or Aeromonas_bestiarum_S19_bc19__testmultiplegenomes.RAST.CDS.50 or Aeromonas_bestiarum_S19_bc19__testmultiplegenomes.RAST.CDS.4061 or Aeromonas_bestiarum_S19_bc19__testmultiplegenomes.RAST.CDS.2363 or Aeromonas_bestiarum_S19_bc19__testmultiplegenomes.RAST.CDS.50 or (Aeromonas_bestiarum_S19_bc19__testmultiplegenomes.RAST.CDS.4698 or Aeromonas_bestiarum_S19_bc19__testmultiplegenomes.RAST.CDS.4699)

124. methionyl aminopeptidase (R_rxn12645)
   H2O + glyasn ⇌ Glycine + L-Asparagine  (cytosol)
   Genes: Aeromonas_bestiarum_S19_bc19__testmultiplegenomes.RAST.CDS.2942 or Aeromonas_bestiarum_S19_bc19__testmultiplegenomes.RAST.CDS.50 or Aeromonas_bestiarum_S19_bc19__testmultiplegenomes.RAST.CDS.4061 or Aeromonas_bestiarum_S19_bc19__testmultiplegenomes.RAST.CDS.2363 or Aeromonas_bestiarum_S19_bc19__testmultiplegenomes.RAST.CDS.50 or (Aeromonas_bestiarum_S19_bc19__testmultiplegenomes.RAST.CDS.4699 or Aeromonas_bestiarum_S19_bc19__testmultiplegenomes.RAST.CDS.4698)

125. RXN0 6983c (R_rxn12646), EC 3.4.13.18
   H2O + L glycinylglutamine ⇌ L-Glutamine + Glycine  (cytosol)
   Genes: Aeromonas_bestiarum_S19_bc19__testmultiplegenomes.RAST.CDS.2942 or Aeromonas_bestiarum_S19_bc19__testmultiplegenomes.RAST.CDS.50 or Aeromonas_bestiarum_S19_bc19__testmultiplegenomes.RAST.CDS.4061 or Aeromonas_bestiarum_S19_bc19__testmultiplegenomes.RAST.CDS.2363 or Aeromonas_bestiarum_S19_bc19__testmultiplegenomes.RAST.CDS.50 or (Aeromonas_bestiarum_S19_bc19__testmultiplegenomes.RAST.CDS.4699 or Aeromonas_bestiarum_S19_bc19__testmultiplegenomes.RAST.CDS.4698)

126. Gly Leu aminopeptidase (R_rxn12845), EC 3.4.11.2
   H2O + Glycylleucine ⇌ Glycine + L-Leucine  (cytosol)
   Genes: Aeromonas_bestiarum_S19_bc19__testmultiplegenomes.RAST.CDS.2942 or Aeromonas_bestiarum_S19_bc19__testmultiplegenomes.RAST.CDS.50 or Aeromonas_bestiarum_S19_bc19__testmultiplegenomes.RAST.CDS.4061 or Aeromonas_bestiarum_S19_bc19__testmultiplegenomes.RAST.CDS.2363 or Aeromonas_bestiarum_S19_bc19__testmultiplegenomes.RAST.CDS.50 or (Aeromonas_bestiarum_S19_bc19__testmultiplegenomes.RAST.CDS.4698 or Aeromonas_bestiarum_S19_bc19__testmultiplegenomes.RAST.CDS.4699)

127. Gly Phe aminopeptidase (R_rxn12846), EC 3.4.11.2
   H2O + Glycylphenylalanine ⇌ Glycine + L-Phenylalanine  (cytosol)
   Genes: Aeromonas_bestiarum_S19_bc19__testmultiplegenomes.RAST.CDS.2942 or Aeromonas_bestiarum_S19_bc19__testmultiplegenomes.RAST.CDS.50 or Aeromonas_bestiarum_S19_bc19__testmultiplegenomes.RAST.CDS.4061 or Aeromonas_bestiarum_S19_bc19__testmultiplegenomes.RAST.CDS.2363 or Aeromonas_bestiarum_S19_bc19__testmultiplegenomes.RAST.CDS.50 or (Aeromonas_bestiarum_S19_bc19__testmultiplegenomes.RAST.CDS.4698 or Aeromonas_bestiarum_S19_bc19__testmultiplegenomes.RAST.CDS.4699)

128. Gly Try aminopeptidase (R_rxn12847), EC 3.4.11.2
   H2O + glytyr ⇌ Glycine + L-Tyrosine  (cytosol)
   Genes: Aeromonas_bestiarum_S19_bc19__testmultiplegenomes.RAST.CDS.2942 or Aeromonas_bestiarum_S19_bc19__testmultiplegenomes.RAST.CDS.50 or Aeromonas_bestiarum_S19_bc19__testmultiplegenomes.RAST.CDS.4061 or Aeromonas_bestiarum_S19_bc19__testmultiplegenomes.RAST.CDS.2363 or Aeromonas_bestiarum_S19_bc19__testmultiplegenomes.RAST.CDS.50 or (Aeromonas_bestiarum_S19_bc19__testmultiplegenomes.RAST.CDS.4698 or Aeromonas_bestiarum_S19_bc19__testmultiplegenomes.RAST.CDS.4699)

129. L phenylalanine tetrahydrobiopterin oxygen oxidoreductase4 hydroxylating (R_rxn04989), EC 1.14.16.1
   O2 + L-Phenylalanine + Tetrahydrobiopterin → L-Tyrosine + Tetrahydrobiopterin-4a-carbinolamine  (cytosol)
   Genes: Aeromonas_bestiarum_S19_bc19__testmultiplegenomes.RAST.CDS.4323

130. 4a hydroxytetrahydrobiopterin hydro lyase (R_rxn03236), EC 4.2.1.96
   Tetrahydrobiopterin-4a-carbinolamine ⇌ H2O + 6,7-Dihydrobiopterin  (cytosol)
   Genes: Aeromonas_bestiarum_S19_bc19__testmultiplegenomes.RAST.CDS.4322

131. L methionine thioredoxin disulfide S oxidoreductase L methionine R S oxide forming (R_rxn07439), EC 1.8.4.14
   H2O + L-Methionine + Oxidized thioredoxin ⇌ Reduced thioredoxin + L-methionine-R-sulfoxide  (cytosol)
   Genes: Aeromonas_bestiarum_S19_bc19__testmultiplegenomes.RAST.CDS.4058

132. AMP sulfite thioredoxin disulfide oxidoreductaseadenosine 5 phosphosulfate forming (R_rxn05256), EC 1.8.4.10
   Adenosine 5'-phosphosulfate + Reduced thioredoxin → H+ + AMP + Sulfite + Oxidized thioredoxin  (cytosol)
   Genes: Aeromonas_bestiarum_S19_bc19__testmultiplegenomes.RAST.CDS.2680

133. peptide methionine thioredoxin disulfide S oxidoreductase (R_rxn07438), EC 1.8.4.12
   H2O + Oxidized thioredoxin + peptmet_L ⇌ Reduced thioredoxin + peptmetox_L  (cytosol)
   Genes: Aeromonas_bestiarum_S19_bc19__testmultiplegenomes.RAST.CDS.2448

134. O3 acetyl L serine thiosulfate 2 amino 2 carboxyethyltransferase reducing L cysteine forming (R_rxn05733), EC 2.5.1.47, 2.5.1.49
   O-Acetyl-L-serine + Thiosulfate + Reduced thioredoxin → H+ + Acetate + Sulfite + L-Cysteine + Oxidized thioredoxin  (cytosol)
   Genes: Aeromonas_bestiarum_S19_bc19__testmultiplegenomes.RAST.CDS.386

135. hydrogen peroxide reductase thioredoxin (R_rxn09296), EC 1.11.1.-
   Hydrogen peroxide + Reduced thioredoxin → 2 H2O + Oxidized thioredoxin  (cytosol)
   Genes: Aeromonas_bestiarum_S19_bc19__testmultiplegenomes.RAST.CDS.822

136. fumarate reductase (R_rxn08528), EC 1.3.99.1
   Fumarate + 2-Demethylmenaquinol 8 ⇌ Succinate + 2-Demethylmenaquinone 8  (cytosol)
   Genes: Aeromonas_bestiarum_S19_bc19__testmultiplegenomes.RAST.CDS.4397 and Aeromonas_bestiarum_S19_bc19__testmultiplegenomes.RAST.CDS.4396 and Aeromonas_bestiarum_S19_bc19__testmultiplegenomes.RAST.CDS.608 and Aeromonas_bestiarum_S19_bc19__testmultiplegenomes.RAST.CDS.607

137. quinone reductase (R_rxn08976), EC 1.6.5.2, 1.6.5.3
   H+ + NADH + 2-Demethylmenaquinone 8 → NAD+ + 2-Demethylmenaquinol 8  (cytosol)
   Genes: Aeromonas_bestiarum_S19_bc19__testmultiplegenomes.RAST.CDS.1480 or Aeromonas_bestiarum_S19_bc19__testmultiplegenomes.RAST.CDS.4444

138. protoporphyrinogen oxidase anaerobic (R_rxn09180), EC 1.3.3.4
   3 Fumarate + Protoporphyrinogen IX ⇌ Protoporphyrin + 3 Succinate  (cytosol)
   Genes: Aeromonas_bestiarum_S19_bc19__testmultiplegenomes.RAST.CDS.1626

139. Glycerophosphodiester phosphodiesterase Glycerophosphoserine (R_rxn08668), EC 3.1.4.46
   H2O + Glycerophosphoserine ⇌ H+ + L-Serine + Glycerol 3-phosphate  (cytosol)
   Genes: Aeromonas_bestiarum_S19_bc19__testmultiplegenomes.RAST.CDS.602

140. Lysophospholipase L1 2 acylglycerophosphotidate n C14 0 periplasm (R_rxn08797), EC 3.1.1.5
   H2O + 1-tetradecanoyl-sn-glycerol 3-phosphate ⇌ H+ + Glycerol 3-phosphate + Tetradecanoate (n-C14:0)  (cytosol)
   Genes: Aeromonas_bestiarum_S19_bc19__testmultiplegenomes.RAST.CDS.1777

141. Lysophospholipase L2 2 acylglycerophosphotidate n C14 0 (R_rxn08818), EC 3.1.1.5
   H2O + 2-tetradecanoyl-sn-glycerol 3-phosphate ⇌ 2 H+ + Glycerol 3-phosphate + Tetradecanoate (n-C14:0)  (cytosol)
   Genes: Aeromonas_bestiarum_S19_bc19__testmultiplegenomes.RAST.CDS.1777

142. Lysophospholipase L2 2 acylglycerophosphotidate n C16 0 (R_rxn08820), EC 3.1.1.5
   H2O + 2-hexadecanoyl-sn-glycerol 3-phosphate ⇌ 2 H+ + Glycerol 3-phosphate + Hexadecanoate (n-C16:0)  (cytosol)
   Genes: Aeromonas_bestiarum_S19_bc19__testmultiplegenomes.RAST.CDS.1777

143. Lysophospholipase L2 2 acylglycerophosphotidate n C16 1 (R_rxn08821), EC 3.1.1.5
   H2O + 2-hexadec-9-enoyl-sn-glycerol 3-phosphate ⇌ 2 H+ + Glycerol 3-phosphate + Hexadecenoate (n-C16:1)  (cytosol)
   Genes: Aeromonas_bestiarum_S19_bc19__testmultiplegenomes.RAST.CDS.1777

144. Lysophospholipase L2 2 acylglycerophosphotidate n C18 0 (R_rxn08822), EC 3.1.1.5
   H2O + 2-octadecanoyl-sn-glycerol 3-phosphate ⇌ 2 H+ + Glycerol 3-phosphate + Octadecanoate (n-C18:0)  (cytosol)
   Genes: Aeromonas_bestiarum_S19_bc19__testmultiplegenomes.RAST.CDS.1777

145. Lysophospholipase L2 2 acylglycerophosphotidate n C18 1 (R_rxn08823), EC 3.1.1.5
   H2O + 2-octadec-11-enoyl-sn-glycerol 3-phosphate ⇌ 2 H+ + Glycerol 3-phosphate + Octadecenoate (n-C18:1)  (cytosol)
   Genes: Aeromonas_bestiarum_S19_bc19__testmultiplegenomes.RAST.CDS.1777

146. Phosphatidylglycerol synthase n C12 0 (R_rxn09108), EC 2.7.8.5
   Glycerol 3-phosphate + CDP-1,2-didodecanoylglycerol ⇌ CMP + Phosphatidylglycerophosphate (didodecanoyl, n-C12:0)  (cytosol)
   Genes: Aeromonas_bestiarum_S19_bc19__testmultiplegenomes.RAST.CDS.3465

147. phosphatidylglycerol phosphate phosphatase periplasm n C14 0 (R_rxn09101), EC 3.1.3.27
   H2O + Phosphatidylglycerophosphate (didodecanoyl, n-C12:0) → H+ + Phosphate + Phosphatidylglycerol (didodecanoyl, n-C12:0)  (cytosol)
   Genes: Aeromonas_bestiarum_S19_bc19__testmultiplegenomes.RAST.CDS.2729 or Aeromonas_bestiarum_S19_bc19__testmultiplegenomes.RAST.CDS.3575

148. Phosphatidylglycerol synthase n C14 0 (R_rxn09109), EC 2.7.8.5
   Glycerol 3-phosphate + CDP-1,2-ditetradecanoylglycerol ⇌ CMP + Phosphatidylglycerophosphate (ditetradecanoyl, n-C14:0)  (cytosol)
   Genes: Aeromonas_bestiarum_S19_bc19__testmultiplegenomes.RAST.CDS.3465

149. phosphatidylglycerol phosphate phosphatase periplasm n C14 0 (R_rxn09102), EC 3.1.3.27
   H2O + Phosphatidylglycerophosphate (ditetradecanoyl, n-C14:0) → H+ + Phosphate + Phosphatidylglycerol (ditetradecanoyl, n-C14:0)  (cytosol)
   Genes: Aeromonas_bestiarum_S19_bc19__testmultiplegenomes.RAST.CDS.2729 or Aeromonas_bestiarum_S19_bc19__testmultiplegenomes.RAST.CDS.3575

150. Phosphatidylglycerol synthase n C14 1 (R_rxn09110), EC 2.7.8.5
   Glycerol 3-phosphate + CDP-1,2-ditetradec-7-enoylglycerol ⇌ CMP + Phosphatidylglycerophosphate (ditetradec-7-enoyl, n-C14:1)  (cytosol)
   Genes: Aeromonas_bestiarum_S19_bc19__testmultiplegenomes.RAST.CDS.3465

151. phosphatidylglycerol phosphate phosphatase periplasm n C14 1 (R_rxn09103), EC 3.1.3.27
   H2O + Phosphatidylglycerophosphate (ditetradec-7-enoyl, n-C14:1) → H+ + Phosphate + Phosphatidylglycerol (ditetradec-7-enoyl, n-C14:1)  (cytosol)
   Genes: Aeromonas_bestiarum_S19_bc19__testmultiplegenomes.RAST.CDS.2729 or Aeromonas_bestiarum_S19_bc19__testmultiplegenomes.RAST.CDS.3575

152. Phosphatidylglycerol synthase n C16 0 (R_rxn09111), EC 2.7.8.5
   Glycerol 3-phosphate + CDP-1,2-dihexadecanoylglycerol ⇌ CMP + Phosphatidylglycerophosphate (dihexadecanoyl, n-C16:0)  (cytosol)
   Genes: Aeromonas_bestiarum_S19_bc19__testmultiplegenomes.RAST.CDS.3465

153. phosphatidylglycerol phosphate phosphatase periplasm n C16 0 (R_rxn09104), EC 3.1.3.27
   H2O + Phosphatidylglycerophosphate (dihexadecanoyl, n-C16:0) → H+ + Phosphate + Phosphatidylglycerol (dihexadecanoyl, n-C16:0)  (cytosol)
   Genes: Aeromonas_bestiarum_S19_bc19__testmultiplegenomes.RAST.CDS.2729 or Aeromonas_bestiarum_S19_bc19__testmultiplegenomes.RAST.CDS.3575

154. apolipoprotein N acyltransferase phosphatidylglycerol periplasm (R_rxn08120)
   alipp + Phosphatidylglycerol (dihexadecanoyl, n-C16:0) ⇌ H+ + lipp + 2-Acyl-sn-glycero-3-phosphoglycerol (n-C16:0)  (cytosol)
   Genes: Aeromonas_bestiarum_S19_bc19__testmultiplegenomes.RAST.CDS.639

155. Lysophospholipase L2 2 acylglycerophosphoglycerol n C16 0 (R_rxn08848), EC 3.1.1.5
   H2O + 2-Acyl-sn-glycero-3-phosphoglycerol (n-C16:0) ⇌ H+ + Hexadecanoate (n-C16:0) + Glycerophosphoglycerol  (cytosol)
   Genes: Aeromonas_bestiarum_S19_bc19__testmultiplegenomes.RAST.CDS.1777

156. Lysophospholipase L1 2 acylglycerophosphoglycerol n C14 0 periplasm (R_rxn08811), EC 3.1.1.5
   H2O + 1-Acyl-sn-glycero-3-phosphoglycerol (n-C14:0) ⇌ H+ + Tetradecanoate (n-C14:0) + Glycerophosphoglycerol  (cytosol)
   Genes: Aeromonas_bestiarum_S19_bc19__testmultiplegenomes.RAST.CDS.1777

157. Lysophospholipase L1 2 acylglycerophosphoglycerol n C14 1 periplasm (R_rxn08812), EC 3.1.1.5
   H2O + 1-Acyl-sn-glycero-3-phosphoglycerol (n-C14:1) ⇌ H+ + Tetradecenoate (n-C14:1) + Glycerophosphoglycerol  (cytosol)
   Genes: Aeromonas_bestiarum_S19_bc19__testmultiplegenomes.RAST.CDS.1777

158. Lysophospholipase L1 2 acylglycerophosphoglycerol n C16 0 periplasm (R_rxn08813), EC 3.1.1.5
   H2O + 1-Acyl-sn-glycero-3-phosphoglycerol (n-C16:0) ⇌ H+ + Hexadecanoate (n-C16:0) + Glycerophosphoglycerol  (cytosol)
   Genes: Aeromonas_bestiarum_S19_bc19__testmultiplegenomes.RAST.CDS.1777

159. Lysophospholipase L1 2 acylglycerophosphoglycerol n C16 1 periplasm (R_rxn08814), EC 3.1.1.5
   H2O + 1-Acyl-sn-glycero-3-phosphoglycerol (n-C16:1) ⇌ H+ + Hexadecenoate (n-C16:1) + Glycerophosphoglycerol  (cytosol)
   Genes: Aeromonas_bestiarum_S19_bc19__testmultiplegenomes.RAST.CDS.1777

160. Lysophospholipase L1 2 acylglycerophosphoglycerol n C18 0 periplasm (R_rxn08815), EC 3.1.1.5
   H2O + 1-Acyl-sn-glycero-3-phosphoglycerol (n-C18:0) ⇌ H+ + Octadecanoate (n-C18:0) + Glycerophosphoglycerol  (cytosol)
   Genes: Aeromonas_bestiarum_S19_bc19__testmultiplegenomes.RAST.CDS.1777

161. Lysophospholipase L1 2 acylglycerophosphoglycerol n C18 1 periplasm (R_rxn08816), EC 3.1.1.5
   H2O + 1-Acyl-sn-glycero-3-phosphoglycerol (n-C18:1) ⇌ H+ + Glycerophosphoglycerol + Octadecenoate (n-C18:1)  (cytosol)
   Genes: Aeromonas_bestiarum_S19_bc19__testmultiplegenomes.RAST.CDS.1777

162. Lysophospholipase L2 2 acylglycerophosphoglycerol n C14 0 (R_rxn08846), EC 3.1.1.5
   H2O + 2-Acyl-sn-glycero-3-phosphoglycerol (n-C14:0) ⇌ H+ + Tetradecanoate (n-C14:0) + Glycerophosphoglycerol  (cytosol)
   Genes: Aeromonas_bestiarum_S19_bc19__testmultiplegenomes.RAST.CDS.1777

163. Lysophospholipase L2 2 acylglycerophosphoglycerol n C16 1 (R_rxn08849), EC 3.1.1.5
   H2O + 2-Acyl-sn-glycero-3-phosphoglycerol (n-C16:1) ⇌ H+ + Hexadecenoate (n-C16:1) + Glycerophosphoglycerol  (cytosol)
   Genes: Aeromonas_bestiarum_S19_bc19__testmultiplegenomes.RAST.CDS.1777

164. Lysophospholipase L2 2 acylglycerophosphoglycerol n C18 0 (R_rxn08850), EC 3.1.1.5
   H2O + 2-Acyl-sn-glycero-3-phosphoglycerol (n-C18:0) ⇌ H+ + Octadecanoate (n-C18:0) + Glycerophosphoglycerol  (cytosol)
   Genes: Aeromonas_bestiarum_S19_bc19__testmultiplegenomes.RAST.CDS.1777

165. Lysophospholipase L2 2 acylglycerophosphoglycerol n C18 1 (R_rxn08851), EC 3.1.1.5
   H2O + 2-Acyl-sn-glycero-3-phosphoglycerol (n-C18:1) ⇌ H+ + Glycerophosphoglycerol + Octadecenoate (n-C18:1)  (cytosol)
   Genes: Aeromonas_bestiarum_S19_bc19__testmultiplegenomes.RAST.CDS.1777

166. Lysophospholipase L2 2 acylglycerophosphoethanolamine n C18 1 (R_rxn08844), EC 3.1.1.5
   H2O + 2-Acyl-sn-glycero-3-phosphoethanolamine (n-C18:1) ⇌ H+ + Sn-Glycero-3-phosphoethanolamine + Octadecenoate (n-C18:1)  (cytosol)
   Genes: Aeromonas_bestiarum_S19_bc19__testmultiplegenomes.RAST.CDS.1777

167. Lysophospholipase L1 2 acylglycerophosphoethanolamine n C14 0 periplasm (R_rxn08804), EC 3.1.1.5
   H2O + 1-Acyl-sn-glycero-3-phosphoethanolamine (n-C14:0) ⇌ H+ + Sn-Glycero-3-phosphoethanolamine + Tetradecanoate (n-C14:0)  (cytosol)
   Genes: Aeromonas_bestiarum_S19_bc19__testmultiplegenomes.RAST.CDS.1777

168. Lysophospholipase L1 2 acylglycerophosphoethanolamine n C14 1 periplasm (R_rxn08805), EC 3.1.1.5
   H2O + 1-Acyl-sn-glycero-3-phosphoethanolamine (n-C14:1) ⇌ H+ + Sn-Glycero-3-phosphoethanolamine + Tetradecenoate (n-C14:1)  (cytosol)
   Genes: Aeromonas_bestiarum_S19_bc19__testmultiplegenomes.RAST.CDS.1777

169. Lysophospholipase L1 2 acylglycerophosphoethanolamine n C16 0 periplasm (R_rxn08806), EC 3.1.1.5
   H2O + 1-Acyl-sn-glycero-3-phosphoethanolamine (n-C16:0) ⇌ H+ + Hexadecanoate (n-C16:0) + Sn-Glycero-3-phosphoethanolamine  (cytosol)
   Genes: Aeromonas_bestiarum_S19_bc19__testmultiplegenomes.RAST.CDS.1777

170. Lysophospholipase L1 2 acylglycerophosphoethanolamine n C16 1 periplasm (R_rxn08807), EC 3.1.1.5
   H2O + 1-Acyl-sn-glycero-3-phosphoethanolamine (n-C16:1) ⇌ H+ + Sn-Glycero-3-phosphoethanolamine + Hexadecenoate (n-C16:1)  (cytosol)
   Genes: Aeromonas_bestiarum_S19_bc19__testmultiplegenomes.RAST.CDS.1777

171. Lysophospholipase L2 2 acylglycerophosphoethanolamine n C14 0 (R_rxn08839), EC 3.1.1.5
   H2O + 2-Acyl-sn-glycero-3-phosphoethanolamine (n-C14:0) ⇌ H+ + Sn-Glycero-3-phosphoethanolamine + Tetradecanoate (n-C14:0)  (cytosol)
   Genes: Aeromonas_bestiarum_S19_bc19__testmultiplegenomes.RAST.CDS.1777

172. Lysophospholipase L2 2 acylglycerophosphoethanolamine n C16 0 (R_rxn08841), EC 3.1.1.5
   H2O + 2-Acyl-sn-glycero-3-phosphoethanolamine (n-C16:0) ⇌ H+ + Hexadecanoate (n-C16:0) + Sn-Glycero-3-phosphoethanolamine  (cytosol)
   Genes: Aeromonas_bestiarum_S19_bc19__testmultiplegenomes.RAST.CDS.1777

173. Lysophospholipase L2 2 acylglycerophosphoethanolamine n C16 1 (R_rxn08842), EC 3.1.1.5
   H2O + 2-Acyl-sn-glycero-3-phosphoethanolamine (n-C16:1) ⇌ H+ + Sn-Glycero-3-phosphoethanolamine + Hexadecenoate (n-C16:1)  (cytosol)
   Genes: Aeromonas_bestiarum_S19_bc19__testmultiplegenomes.RAST.CDS.1777

174. Lysophospholipase L2 2 acylglycerophosphoethanolamine n C18 0 (R_rxn08843), EC 3.1.1.5
   H2O + 2-Acyl-sn-glycero-3-phosphoethanolamine (n-C18:0) ⇌ H+ + Sn-Glycero-3-phosphoethanolamine + Octadecanoate (n-C18:0)  (cytosol)
   Genes: Aeromonas_bestiarum_S19_bc19__testmultiplegenomes.RAST.CDS.1777

175. Phospholipase A1 phosphatidate n C18 0 periplasm (R_rxn09128), EC 3.1.1.32
   H+ + Octadecanoate (n-C18:0) + 2-octadecanoyl-sn-glycerol 3-phosphate → H2O + 1,2-dioctadecanoyl-sn-glycerol 3-phosphate  (cytosol)
   Genes: unknown gene

176. CDP diacylglycerol synthetase n C18 0 (R_rxn08311), EC 2.7.7.41
   CTP + 1,2-dioctadecanoyl-sn-glycerol 3-phosphate → H+ + Diphosphate + CDP-1,2-dioctadecanoylglycerol  (cytosol)
   Genes: Aeromonas_bestiarum_S19_bc19__testmultiplegenomes.RAST.CDS.2948

177. Phosphatidylglycerol synthase n C18 0 (R_rxn09113), EC 2.7.8.5
   Glycerol 3-phosphate + CDP-1,2-dioctadecanoylglycerol ⇌ CMP + Phosphatidylglycerophosphate (dioctadecanoyl, n-C18:0)  (cytosol)
   Genes: Aeromonas_bestiarum_S19_bc19__testmultiplegenomes.RAST.CDS.3465

178. phosphatidylglycerol phosphate phosphatase periplasm n C18 0 (R_rxn09106), EC 3.1.3.27
   H2O + Phosphatidylglycerophosphate (dioctadecanoyl, n-C18:0) → H+ + Phosphate + Phosphatidylglycerol (dioctadecanoyl, n-C18:0)  (cytosol)
   Genes: Aeromonas_bestiarum_S19_bc19__testmultiplegenomes.RAST.CDS.2729 or Aeromonas_bestiarum_S19_bc19__testmultiplegenomes.RAST.CDS.3575

179. stearoyl cardiolipin synthase (R_rxn10336)
   2 Phosphatidylglycerol (dioctadecanoyl, n-C18:0) → Glycerol + Cardiolipin (tetraoctadecanoyl, n-C18:0)  (cytosol)
   Genes: unknown gene

180. Phosphatidylserine syntase n C18 0 (R_rxn09210), EC 2.7.8.8
   L-Serine + CDP-1,2-dioctadecanoylglycerol → 2 H+ + CMP + Phosphatidylserine (dioctadecanoyl, n-C18:0)  (cytosol)
   Genes: Aeromonas_bestiarum_S19_bc19__testmultiplegenomes.RAST.CDS.1943

181. Phosphatidylserine decarboxylase n C18 0 (R_rxn09202), EC 4.1.1.65
   2 H+ + Phosphatidylserine (dioctadecanoyl, n-C18:0) → CO2 + Phosphatidylethanolamine (dioctadecanoyl, n-C18:0)  (cytosol)
   Genes: Aeromonas_bestiarum_S19_bc19__testmultiplegenomes.RAST.CDS.2602 or Aeromonas_bestiarum_S19_bc19__testmultiplegenomes.RAST.CDS.1491

182. fatty acid CoA ligase hexadecenoate peroxisomal (R_rxn09450)
   ATP + CoA + Hexadecenoate (n-C16:1) → Diphosphate + AMP + Hexadecenoyl-CoA (n-C16:1CoA)  (cytosol)
   Genes: Aeromonas_bestiarum_S19_bc19__testmultiplegenomes.RAST.CDS.4221 or Aeromonas_bestiarum_S19_bc19__testmultiplegenomes.RAST.CDS.779 or Aeromonas_bestiarum_S19_bc19__testmultiplegenomes.RAST.CDS.4313 or Aeromonas_bestiarum_S19_bc19__testmultiplegenomes.RAST.CDS.613 or Aeromonas_bestiarum_S19_bc19__testmultiplegenomes.RAST.CDS.1000

183. fatty acid CoA ligase octadecenoate (R_rxn09448)
   ATP + CoA + Octadecenoate (n-C18:1) → Diphosphate + AMP + Octadecenoyl-CoA (n-C18:1CoA)  (cytosol)
   Genes: Aeromonas_bestiarum_S19_bc19__testmultiplegenomes.RAST.CDS.4313 or Aeromonas_bestiarum_S19_bc19__testmultiplegenomes.RAST.CDS.779 or Aeromonas_bestiarum_S19_bc19__testmultiplegenomes.RAST.CDS.4221 or Aeromonas_bestiarum_S19_bc19__testmultiplegenomes.RAST.CDS.1000 or Aeromonas_bestiarum_S19_bc19__testmultiplegenomes.RAST.CDS.613

184. apolipoprotein N acyltransferase phosphatidylethanolamine periplasm (R_rxn08119)
   alipp + Phosphatidylethanolamine (dihexadecanoyl, n-C16:0) ⇌ H+ + 2-Acyl-sn-glycero-3-phosphoethanolamine (n-C16:0) + lipp  (cytosol)
   Genes: Aeromonas_bestiarum_S19_bc19__testmultiplegenomes.RAST.CDS.639

185. Phosphatidylglycerol synthase n C16 1 (R_rxn09112), EC 2.7.8.5
   Glycerol 3-phosphate + CDP-1,2-dihexadec-9-enoylglycerol ⇌ CMP + Phosphatidylglycerophosphate (dihexadec-9-enoyl, n-C16:1)  (cytosol)
   Genes: Aeromonas_bestiarum_S19_bc19__testmultiplegenomes.RAST.CDS.3465

186. phosphatidylglycerol phosphate phosphatase periplasm n C16 1 (R_rxn09105), EC 3.1.3.27
   H2O + Phosphatidylglycerophosphate (dihexadec-9-enoyl, n-C16:1) → H+ + Phosphate + Phosphatidylglycerol (dihexadec-9-enoyl, n-C16:1)  (cytosol)
   Genes: Aeromonas_bestiarum_S19_bc19__testmultiplegenomes.RAST.CDS.2729 or Aeromonas_bestiarum_S19_bc19__testmultiplegenomes.RAST.CDS.3575

187. glycerol 3 phosphate acyl coa acyltransferase 16 0 (R_rxn10202), EC 2.3.1.15
   H+ + Glycerol 3-phosphate + Palmitoyl-CoA (n-C16:0CoA) → CoA + 1-hexadecanoyl-sn-glycerol 3-phosphate  (cytosol)
   Genes: Aeromonas_bestiarum_S19_bc19__testmultiplegenomes.RAST.CDS.1840

188. myristoyl glycerol 3 phosphate O acyltransferase (R_rxn10203), EC 2.3.1.15
   Glycerol 3-phosphate + Tetradecanoyl-CoA (n-C14:0CoA) → CoA + 1-tetradecanoyl-sn-glycerol 3-phosphate  (cytosol)
   Genes: Aeromonas_bestiarum_S19_bc19__testmultiplegenomes.RAST.CDS.1840

189. isoheptadecanoyl CDPdiacylglycerol sn glycerol 3 phosphate 3 phosphatidyltransferase (R_rxn10259), EC 2.7.8.5
   Glycerol 3-phosphate + cdpdihpdecg ⇌ CMP + pgpi17  (cytosol)
   Genes: Aeromonas_bestiarum_S19_bc19__testmultiplegenomes.RAST.CDS.3465

190. isoheptadecanoyl Phosphatidylglycerophosphate phosphohydrolase (R_rxn10265), EC 3.1.3.27
   H2O + pgpi17 → H+ + Phosphate + pgi17  (cytosol)
   Genes: Aeromonas_bestiarum_S19_bc19__testmultiplegenomes.RAST.CDS.2729 or Aeromonas_bestiarum_S19_bc19__testmultiplegenomes.RAST.CDS.3575

191. anteisoheptadecanoyl CDPdiacylglycerol sn glycerol 3 phosphate 3 phosphatidyltransferase (R_rxn10260), EC 2.7.8.5
   Glycerol 3-phosphate + cdpdaihpdecg ⇌ CMP + pgpai17  (cytosol)
   Genes: Aeromonas_bestiarum_S19_bc19__testmultiplegenomes.RAST.CDS.3465

192. anteisoheptadecanoyl Phosphatidylglycerophosphate phosphohydrolase (R_rxn10266), EC 3.1.3.27
   H2O + pgpai17 → H+ + Phosphate + pgai17  (cytosol)
   Genes: Aeromonas_bestiarum_S19_bc19__testmultiplegenomes.RAST.CDS.2729 or Aeromonas_bestiarum_S19_bc19__testmultiplegenomes.RAST.CDS.3575

193. isotetradecanoyl CDPdiacylglycerol sn glycerol 3 phosphate 3 phosphatidyltransferase (R_rxn10261), EC 2.7.8.5
   Glycerol 3-phosphate + cdpditdecg ⇌ CMP + pgpi14  (cytosol)
   Genes: Aeromonas_bestiarum_S19_bc19__testmultiplegenomes.RAST.CDS.3465

194. isotetradecanoyl Phosphatidylglycerophosphate phosphohydrolase (R_rxn10267), EC 3.1.3.27
   H2O + pgpi14 → H+ + Phosphate + pgi14  (cytosol)
   Genes: Aeromonas_bestiarum_S19_bc19__testmultiplegenomes.RAST.CDS.2729 or Aeromonas_bestiarum_S19_bc19__testmultiplegenomes.RAST.CDS.3575

195. isopentadecanoyl CDPdiacylglycerol sn glycerol 3 phosphate 3 phosphatidyltransferase (R_rxn10262), EC 2.7.8.5
   Glycerol 3-phosphate + cdpdipdecg ⇌ CMP + pgpi15  (cytosol)
   Genes: Aeromonas_bestiarum_S19_bc19__testmultiplegenomes.RAST.CDS.3465

196. isopentadecanoyl Phosphatidylglycerophosphate phosphohydrolase (R_rxn10268), EC 3.1.3.27
   H2O + pgpi15 → H+ + Phosphate + pgi15  (cytosol)
   Genes: Aeromonas_bestiarum_S19_bc19__testmultiplegenomes.RAST.CDS.2729 or Aeromonas_bestiarum_S19_bc19__testmultiplegenomes.RAST.CDS.3575

197. anteisopentadecanoyl CDPdiacylglycerol sn glycerol 3 phosphate 3 phosphatidyltransferase (R_rxn10263), EC 2.7.8.5
   Glycerol 3-phosphate + cdpdaipdecg ⇌ CMP + pgpai15  (cytosol)
   Genes: Aeromonas_bestiarum_S19_bc19__testmultiplegenomes.RAST.CDS.3465

198. anteisopentadecanoyl Phosphatidylglycerophosphate phosphohydrolase (R_rxn10269), EC 3.1.3.27
   H2O + pgpai15 → H+ + Phosphate + pgai15  (cytosol)
   Genes: Aeromonas_bestiarum_S19_bc19__testmultiplegenomes.RAST.CDS.2729 or Aeromonas_bestiarum_S19_bc19__testmultiplegenomes.RAST.CDS.3575

199. isohexadecanoyl CDPdiacylglycerol sn glycerol 3 phosphate 3 phosphatidyltransferase (R_rxn10264), EC 2.7.8.5
   Glycerol 3-phosphate + cdpdihdecg ⇌ CMP + pgpi16  (cytosol)
   Genes: Aeromonas_bestiarum_S19_bc19__testmultiplegenomes.RAST.CDS.3465

200. isohexadecanoyl Phosphatidylglycerophosphate phosphohydrolase (R_rxn10270), EC 3.1.3.27
   H2O + pgpi16 → H+ + Phosphate + pgi16  (cytosol)
   Genes: Aeromonas_bestiarum_S19_bc19__testmultiplegenomes.RAST.CDS.2729 or Aeromonas_bestiarum_S19_bc19__testmultiplegenomes.RAST.CDS.3575

201. Phosphatidylserine syntase n C12 0 (R_rxn09205), EC 2.7.8.8
   L-Serine + CDP-1,2-didodecanoylglycerol → 2 H+ + CMP + Phosphatidylserine (didodecanoyl, n-C12:0)  (cytosol)
   Genes: Aeromonas_bestiarum_S19_bc19__testmultiplegenomes.RAST.CDS.1943

202. Phosphatidylserine decarboxylase n C12 0 (R_rxn09197), EC 4.1.1.65
   2 H+ + Phosphatidylserine (didodecanoyl, n-C12:0) → CO2 + Phosphatidylethanolamine (didodecanoyl, n-C12:0)  (cytosol)
   Genes: Aeromonas_bestiarum_S19_bc19__testmultiplegenomes.RAST.CDS.2602 or Aeromonas_bestiarum_S19_bc19__testmultiplegenomes.RAST.CDS.1491

203. Phosphatidylserine syntase n C14 0 (R_rxn09206), EC 2.7.8.8
   L-Serine + CDP-1,2-ditetradecanoylglycerol → 2 H+ + CMP + Phosphatidylserine (ditetradecanoyl, n-C14:0)  (cytosol)
   Genes: Aeromonas_bestiarum_S19_bc19__testmultiplegenomes.RAST.CDS.1943

204. Phosphatidylserine decarboxylase n C14 0 (R_rxn09198), EC 4.1.1.65
   2 H+ + Phosphatidylserine (ditetradecanoyl, n-C14:0) → CO2 + Phosphatidylethanolamine (ditetradecanoyl, n-C14:0)  (cytosol)
   Genes: Aeromonas_bestiarum_S19_bc19__testmultiplegenomes.RAST.CDS.1491 or Aeromonas_bestiarum_S19_bc19__testmultiplegenomes.RAST.CDS.2602

205. Phosphatidylserine syntase n C14 1 (R_rxn09207), EC 2.7.8.8
   L-Serine + CDP-1,2-ditetradec-7-enoylglycerol → 2 H+ + CMP + Phosphatidylserine (ditetradec-7-enoyl, n-C14:1)  (cytosol)
   Genes: Aeromonas_bestiarum_S19_bc19__testmultiplegenomes.RAST.CDS.1943

206. Phosphatidylserine decarboxylase n C14 1 (R_rxn09199), EC 4.1.1.65
   2 H+ + Phosphatidylserine (ditetradec-7-enoyl, n-C14:1) → CO2 + Phosphatidylethanolamine (ditetradec-7-enoyl, n-C14:1)  (cytosol)
   Genes: Aeromonas_bestiarum_S19_bc19__testmultiplegenomes.RAST.CDS.1491 or Aeromonas_bestiarum_S19_bc19__testmultiplegenomes.RAST.CDS.2602

207. Phosphatidylserine syntase n C16 0 (R_rxn09208), EC 2.7.8.8
   L-Serine + CDP-1,2-dihexadecanoylglycerol → 2 H+ + CMP + Phosphatidylserine (dihexadecanoyl, n-C16:0)  (cytosol)
   Genes: Aeromonas_bestiarum_S19_bc19__testmultiplegenomes.RAST.CDS.1943

208. Phosphatidylserine decarboxylase n C16 0 (R_rxn09200), EC 4.1.1.65
   2 H+ + Phosphatidylserine (dihexadecanoyl, n-C16:0) → CO2 + Phosphatidylethanolamine (dihexadecanoyl, n-C16:0)  (cytosol)
   Genes: Aeromonas_bestiarum_S19_bc19__testmultiplegenomes.RAST.CDS.2602 or Aeromonas_bestiarum_S19_bc19__testmultiplegenomes.RAST.CDS.1491

209. Phosphatidylserine syntase n C16 1 (R_rxn09209), EC 2.7.8.8
   L-Serine + CDP-1,2-dihexadec-9-enoylglycerol → 2 H+ + CMP + Phosphatidylserine (dihexadec-9-enoyl, n-C16:1)  (cytosol)
   Genes: Aeromonas_bestiarum_S19_bc19__testmultiplegenomes.RAST.CDS.1943

210. Phosphatidylserine decarboxylase n C16 1 (R_rxn09201), EC 4.1.1.65
   2 H+ + Phosphatidylserine (dihexadec-9-enoyl, n-C16:1) → CO2 + Phosphatidylethanolamine (dihexadec-9enoyl, n-C16:1)  (cytosol)
   Genes: Aeromonas_bestiarum_S19_bc19__testmultiplegenomes.RAST.CDS.2602 or Aeromonas_bestiarum_S19_bc19__testmultiplegenomes.RAST.CDS.1491

211. isoheptadecanoyl CDPdiacylglycerol serine O phosphatidyltransferase (R_rxn10226), EC 2.7.8.8
   L-Serine + cdpdihpdecg → 2 H+ + CMP + psi17  (cytosol)
   Genes: Aeromonas_bestiarum_S19_bc19__testmultiplegenomes.RAST.CDS.1943

212. isoheptadecanoyl phosphatidylserine decarboxylase (R_rxn10232), EC 4.1.1.65
   2 H+ + psi17 → CO2 + pei17  (cytosol)
   Genes: Aeromonas_bestiarum_S19_bc19__testmultiplegenomes.RAST.CDS.2602 or Aeromonas_bestiarum_S19_bc19__testmultiplegenomes.RAST.CDS.1491

213. anteisoheptadecanoyl CDPdiacylglycerol serine O phosphatidyltransferase (R_rxn10227), EC 2.7.8.8
   L-Serine + cdpdaihpdecg → 2 H+ + CMP + psai17  (cytosol)
   Genes: Aeromonas_bestiarum_S19_bc19__testmultiplegenomes.RAST.CDS.1943

214. anteisoheptadecanoyl phosphatidylserine decarboxylase (R_rxn10233), EC 4.1.1.65
   2 H+ + psai17 → CO2 + peai17  (cytosol)
   Genes: Aeromonas_bestiarum_S19_bc19__testmultiplegenomes.RAST.CDS.2602 or Aeromonas_bestiarum_S19_bc19__testmultiplegenomes.RAST.CDS.1491

215. isotetradecanoyl CDPdiacylglycerol serine O phosphatidyltransferase (R_rxn10228), EC 2.7.8.8
   L-Serine + cdpditdecg → 2 H+ + CMP + psi14  (cytosol)
   Genes: Aeromonas_bestiarum_S19_bc19__testmultiplegenomes.RAST.CDS.1943

216. isotetradecanoyl phosphatidylserine decarboxylase (R_rxn10234), EC 4.1.1.65
   2 H+ + psi14 → CO2 + pei14  (cytosol)
   Genes: Aeromonas_bestiarum_S19_bc19__testmultiplegenomes.RAST.CDS.1491 or Aeromonas_bestiarum_S19_bc19__testmultiplegenomes.RAST.CDS.2602